Ribosome 30S subunit in Candidatus Nitrosymbiomonas proteolyticus

Genome GCA_017347465.1 (Other_Bacteria); 21 of 21 orthologous groups present.

- RpsA, Ribosomal protein S1 (COG0539): NPRO_12430 (BBO23648.1, 574 aa)
- RpsB, Ribosomal protein S2 (COG0052): NPRO_21330 (BBO24538.1, 309 aa)
- RpsC, Ribosomal protein S3 (COG0092): NPRO_15970 (BBO24002.1, 260 aa)
- RpsD, Ribosomal protein S4 or related protein (COG0522): NPRO_24090 (BBO24814.1, 202 aa)
- RpsE, Ribosomal protein S5 (COG0098): NPRO_02160 (BBO22621.1, 188 aa)
- RpsF, Ribosomal protein S6 (COG0360): NPRO_25460 (BBO24951.1, 97 aa)
- RpsG, Ribosomal protein S7 (COG0049): NPRO_16850 (BBO24090.1, 156 aa)
- RpsH, Ribosomal protein S8 (COG0096): NPRO_02130 (BBO22618.1, 131 aa)
- RpsI, Ribosomal protein S9 (COG0103): NPRO_02300 (BBO22635.1, 137 aa)
- RpsJ, Ribosomal protein S10 (COG0051): NPRO_16920 (BBO24097.1, 101 aa)
- RpsK, Ribosomal protein S11 (COG0100): NPRO_02250 (BBO22630.1, 130 aa)
- RpsL, Ribosomal protein S12 (COG0048): NPRO_16840 (BBO24089.1, 126 aa)
- RpsM, Ribosomal protein S13 (COG0099): NPRO_02240 (BBO22629.1, 125 aa)
- RpsN, Ribosomal protein S14 (COG0199): NPRO_02120 (BBO22617.1, 61 aa)
- RpsO, Ribosomal protein S15P/S13E (COG0184): NPRO_03440 (BBO22749.1, 93 aa)
- RpsP, Ribosomal protein S16 (COG0228): NPRO_20740 (BBO24479.1, 154 aa)
- RpsQ, Ribosomal protein S17 (COG0186): NPRO_15940 (BBO23999.1, 90 aa)
- RpsR, Ribosomal protein S18 (COG0238): NPRO_02530 (BBO22658.1, 161 aa)
- RpsS, Ribosomal protein S19 (COG0185): NPRO_15990 (BBO24004.1, 95 aa)
- RpsT, Ribosomal protein S20 (COG0268): NPRO_17420 (BBO24147.1, 90 aa)
- RpsU, Ribosomal protein S21 (COG0828): NPRO_10280 (BBO23433.1, 56 aa)
